Synthesis and degradation of ketone bodies in unclassified Pseudoflavonifractor (metagenomic species pangenome msp_0701)
Subsystem of Gut microbiome atlas model msp_0701, a genome-scale metabolic model of unclassified Pseudoflavonifractor (metagenomic species pangenome msp_0701). It holds 3 reactions.
The model file names no subsystems; reactions are grouped by the subsystem or pathway that their identifiers have in BiGG, VMH, KEGG or MetaCyc, so a group may be only a fragment of its pathway.

- HMG-CoA <=> Acetyl-CoA + Acetoacetate in the cytosol. (S)-3-Hydroxy-3-methylglutaryl-CoA acetoacetate-lyase (EC 4.1.3.4), no gene assigned.
- Succinyl-CoA + Acetoacetate <=> Succinate + Acetoacetyl-CoA in the cytosol. Succinyl-CoA:3-oxo-acid CoA-transferase (EC 2.8.3.5), no gene assigned.
- NAD + (R)-3-Hydroxybutanoate <=> NADH + H+ + Acetoacetate in the cytosol. (R)-3-Hydroxybutanoate:NAD+ oxidoreductase (EC 1.1.1.30), no gene assigned.